# RNA processing > RNA surveillance > exosome complex > EXO9 core complex > component RRP42

Organism: Oryza sativa Kitaake
Source: MapMan bin assignment (PLAZA 5.0)

Genes assigned to this bin (1):
- OsKitaake12g103300

Identifier: 16.4.1.1.3
Parent bin: RNA processing > RNA surveillance > exosome complex > EXO9 core complex
